EMBL GEMs Rhodopirellula islandica K833: Fatty acid activation
Organism: Rhodopirellula islandica K833
6 reactions and 2 genes.
The model file names no subsystems; reactions are grouped by the subsystem or pathway that their identifiers have in BiGG, VMH, KEGG or MetaCyc, so a group may be only a fragment of its pathway.

1. Fatty acid  CoA ligase  hexadecanoate, EC 6.2.1.3
   ATP + CoA + Hexadecanoate (n-C16:0) → AMP + Palmitoyl-CoA (n-C16:0CoA) + Diphosphate  (cytosol)
   Genes: WP_047814613.1 or WP_047816799.1

2. Fatty acid  CoA ligase  hexadecenoate
   ATP + CoA + Hexadecenoate (n-C16:1) → AMP + Hexadecenoyl-CoA (n-C16:1CoA) + Diphosphate  (cytosol)
   Genes: WP_047814613.1

3. Fatty acid  CoA ligase  octadecanoate, EC 6.2.1.3
   ATP + CoA + Octadecanoate (n-C18:0) → AMP + Diphosphate + Stearoyl-CoA (n-C18:0CoA)  (cytosol)
   Genes: WP_047814613.1

4. Fatty acid  CoA ligase  octadecenoate
   ATP + CoA + Octadecenoate (n-C18:1) → AMP + Octadecenoyl-CoA (n-C18:1CoA) + Diphosphate  (cytosol)
   Genes: WP_047814613.1

5. Fatty-acid--CoA ligase
   ATP + CoA + Arachidic acid → AMP + Diphosphate + Arachidyl coenzyme A  (cytosol)
   Genes: WP_047814613.1

6. Fatty-acid--CoA ligase (octanoate), EC 6.2.1.3
   ATP + CoA + Octanoate (n-C8:0) → AMP + Octanoyl-CoA (n-C8:0CoA) + Diphosphate  (cytosol)
   Genes: WP_047814613.1